Menaquinone biosynthesis in Intestinirhabdus alba

Class: Quinol/quinone metabolism. Proteins placed by automatic annotation (unreviewed entries).

Sub-pathway: menaquinol from 1,4-dihydroxy-2-naphthoate
Step 1 of 2: 1,4-dihydroxy-2-naphthoate polyprenyltransferase (EC 2.5.1.74). Genes: menA (GJV78_12035, A0A6L6IPM9)
  an all-trans-polyprenyl diphosphate + 1,4-dihydroxy-2-naphthoate + H(+) = a 2-demethylmenaquinol + CO2 + diphosphate [RHEA:26478]
Step 2 of 2: demethylmenaquinone methyltransferase (EC 2.1.1.163); 2-methoxy-6-polyprenyl-1,4-benzoquinol methylase (EC 2.1.1.201). Genes: ubiE (GJV78_15420, A0A6L6IL98)
  a 2-demethylmenaquinol + S-adenosyl-L-methionine = a menaquinol + S-adenosyl-L-homocysteine + H(+) [RHEA:42640]
  a 2-methoxy-6-(all-trans-polyprenyl)benzene-1,4-diol + S-adenosyl-L-methionine = a 5-methoxy-2-methyl-3-(all-trans-polyprenyl)benzene-1,4-diol + S-adenosyl-L-homocysteine + H(+) [RHEA:28286]

Not placed at a step:
Member: o-succinylbenzoate synthase (EC 4.2.1.113). Genes: menC (GJV78_09265, A0A6L6ILH1)
  (1R,6R)-6-hydroxy-2-succinyl-cyclohexa-2,4-diene-1-carboxylate = 2-succinylbenzoate + H2O [RHEA:10196]
Member: o-succinylbenzoate--CoA ligase (EC 6.2.1.26). Genes: menE (GJV78_09270, A0A6L6IKL7)
  2-succinylbenzoate + ATP + CoA = 2-succinylbenzoyl-CoA + AMP + diphosphate [RHEA:17009]
Member: isochorismate synthase (EC 5.4.4.2). Genes: menF (GJV78_09245, A0A6L6IHT8)
  chorismate = isochorismate [RHEA:18985]
Member: 2-succinyl-5-enolpyruvyl-6-hydroxy-3-cyclohexene-1-carboxylic-acid synthase (EC 2.2.1.9). Genes: menD (GJV78_09250, A0A6L6INT8)
  isochorismate + 2-oxoglutarate + H(+) = 5-enolpyruvoyl-6-hydroxy-2-succinyl-cyclohex-3-ene-1-carboxylate + CO2 [RHEA:25593]
Member: 2-succinyl-6-hydroxy-2,4-cyclohexadiene-1-carboxylate synthase (EC 4.2.99.20). Genes: menH (GJV78_09255, A0A6L6IKF9)
  5-enolpyruvoyl-6-hydroxy-2-succinyl-cyclohex-3-ene-1-carboxylate = (1R,6R)-6-hydroxy-2-succinyl-cyclohexa-2,4-diene-1-carboxylate + pyruvate [RHEA:25597]
Member: 1,4-dihydroxy-2-naphthoyl-CoA hydrolase (EC 3.1.2.28). Genes: menI (GJV78_11765, A0A6L6IM25)
  1,4-dihydroxy-2-naphthoyl-CoA + H2O = 1,4-dihydroxy-2-naphthoate + CoA + H(+) [RHEA:26309]
Member: 1,4-dihydroxy-2-naphthoyl-CoA synthase (EC 4.1.3.36). Genes: menB (GJV78_09260, A0A6L6IJX2)
  2-succinylbenzoyl-CoA + H(+) = 1,4-dihydroxy-2-naphthoyl-CoA + H2O [RHEA:26562]
